Organism: Homo sapiens
Evidence: text mining, prediction, high-throughput screens or automatic expansion of pathway diagrams; not curated as such by hand

Text-mined or predicted regulation:
- ESR1 (Estrogen receptor) induces transcription of [this gene product] [ExTRI, PAZAR, DoRothEA confidence D; PMID 21932429]
- Transcription factors without a cited paper, each regulates transcription of [this gene product]: CTCF, E2F4, EGR1, ETS1, FOS, FOXA1, GATA2, GATA3, HNF4A, RUNX1, STAT1, TFAP2C, VDR, ZNF263 [PAZAR, DoRothEA confidence D]
- Phosphorylation at Ser19 by [this gene product] [RLIMS-P; PMID 10531334]

Target: PTS
Identifier: Q03393
Protein name: 6-pyruvoyl tetrahydrobiopterin synthase